# Exopolysaccharide biosynthesis - Salinimicrobium sp. 3283s
KEGG pathway sazs00543
Organism: Salinimicrobium sp. 3283s (Prokaryotes > Bacteria > Bacteroidota > Salinimicrobium)
Projected from a reference pathway through KEGG orthologs, so not all of it need apply to this organism.
Only part of this genome's gene assignments is listed here.
Class: Metabolism > Glycan biosynthesis and metabolism

[Genes]
  epsC (VS868_14840): serine O-acetyltransferase [K00640; EC 2.3.1.30]
  VS868_12555: polysaccharide pyruvyl transferase family protein [K13665]
